One subsystem of AGORA2 Burkholderia cenocepacia J2315, a genome-scale metabolic model of Burkholderia cenocepacia J2315, version 2.01: 14 reactions and 29 genes.

reaction | equation | compartment | EC | gene rule | PMID
3,4-Dihydroxy-2-butanone-4-phosphate synthase | D-ribulose 5-phosphate(2-) -> 3,4-dihydroxy-2-butanone 4-phosphate + Formate + proton | cytosol | 4.1.99.12 | 216591.5."3169_6.peg or 216591.5.5277_6.peg or 216591.5.960_6".peg | -
riboflavin synthase | 4-(1-D-Ribitylamino)-5-aminouracil + 3,4-dihydroxy-2-butanone 4-phosphate -> 6,7-Dimethyl-8-(1-D-ribityl)lumazine + 2 Water + hydrogenphosphate | cytosol | 2.5.1.9 | 216591.5.3170_8.peg | -
riboflavin synthase | 2 6,7-Dimethyl-8-(1-D-ribityl)lumazine -> 4-(1-D-Ribitylamino)-5-aminouracil + Riboflavin | cytosol | 2.5.1.9 | 216591.5."3167_10.peg or 216591.5.4539_10".peg | -
Riboflavin Kinase | ATP + Riboflavin -> ADP + FMN + proton | cytosol | 2.7.1.26 | 216591.5.2818_17_19.peg | -
FMN Adenylyltransferase | ATP + FMN + proton -> Flavin adenine dinucleotide oxidized + Diphosphate | cytosol | 2.7.7.2 | 216591.5.2818_17_19.peg | -
FMN reductase | FMN + proton + Nicotinamide adenine dinucleotide - reduced -> Reduced FMN + Nicotinamide adenine dinucleotide | cytosol | 1.5.1.29 | msuE [WP_006490935.1] or WP_006485513.1 or WL90_RS32690 [WP_006490914.1] or WL90_RS01270 [WP_006497426.1] or QU43_RS68920 or WP_006490344.1 or WL90_RS34850 [WP_006485152.1] or WP_006485396.1 | -
Riboflavin hydrolase | Water + Riboflavin <-> 7,8-Dimethylalloxazine + D-ribitol | cytosol | - | WP_006490306.1 or QU43_RS65020 | -
diaminohydroxyphosphoribosylaminopryrimidine deaminase (25drapp) | 2,5-Diamino-6-(ribosylamino)-4-(3H)-pyrimidinone 5-phosphate + Water + proton -> 5-Amino-6-(5-phosphoribosylamino)uracil + Ammonium | cytosol | 3.5.4.26 | 216591.5.3166_2_5.peg | -
5-amino-6-(5-phosphoribosylamino)uracil reductase | 5-Amino-6-(5-phosphoribosylamino)uracil + proton + Nicotinamide adenine dinucleotide phosphate - reduced -> 5-Amino-6-(5-phosphoribitylamino)uracil + Nicotinamide adenine dinucleotide phosphate | cytosol | 1.1.1.193 | 216591.5.3166_2_5.peg | -
pyrimidine phosphatase | 5-Amino-6-(5-phosphoribitylamino)uracil + Water -> 4-(1-D-Ribitylamino)-5-aminouracil + hydrogenphosphate | cytosol | 3.1.3.- | otsB [WP_006488667.1] | -
Ferroxidase | 4 Fe2+ + 4 proton + O2 -> 4 Fe3+ + 2 Water | cytosol | 1.16.3.1 | QU43_RS53195 | -
GTP cyclohydrolase II | GTP + 3 Water -> 2,5-Diamino-6-hydroxy-4-(5-phosphoribosylamino)-pyrimidine + Formate + 2 proton + Diphosphate | cytosol | 3.5.4.25 | 216591.5."3169_6.peg or 216591.5.5277_6.peg or 216591.5.5663".peg | -
diaminohydroxyphosphoribosylaminopyrimidine deaminase | 2,5-Diamino-6-hydroxy-4-(5-phosphoribosylamino)-pyrimidine + Water + proton -> 5-Amino-6-(5-phosphoribosylamino)uracil + Ammonium | cytosol | 3.5.4.26 | (QU43_RS51960 and (QU43_RS51960 or WP_034178552.1)) or (QU43_RS46705 or QU43_RS51625 or WP_006482043.1) | -
GTP diphosphokinase | ATP + GTP -> AMP + Guanosine 3-diphosphate 5-triphosphate + proton | cytosol | 2.7.6.5 | QU43_RS43900 or QU43_RS51745 or WL90_RS07655 [WP_006486099.1] | -

Genes: 216591.5.3166_2_5.peg, 216591.5."3169_6.peg, 216591.5.5277_6.peg, 216591.5.960_6".peg, QU43_RS51960, WP_034178552.1, QU43_RS46705, QU43_RS51625, WP_006482043.1, QU43_RS53195, 216591.5.2818_17_19.peg, msuE, WP_006485513.1, WL90_RS32690, WL90_RS01270, QU43_RS68920, WP_006490344.1, WL90_RS34850, WP_006485396.1, 216591.5.5663".peg, QU43_RS43900, QU43_RS51745, WL90_RS07655, otsB, 216591.5.3170_8.peg, 216591.5."3167_10.peg, 216591.5.4539_10".peg, WP_006490306.1, QU43_RS65020

Subsystem: Vitamin B2 metabolism